Organism: Pan troglodytes

Receptors in cell-cell communication lists:
1. TNFRSF1A: listed by ConnectomeDB2025; inferred from the human pair; PMID 21393509
2. TNFRSF1B: listed by ConnectomeDB2025; inferred from the human pair; PMID 21393509

Ligand: GRN